EMBL GEMs Vibrio alginolyticus NBRC 15630 ATCC 17749: Threonine and Lysine Metabolism
Organism: Vibrio alginolyticus NBRC 15630 ATCC 17749
14 reactions and 23 genes.
The model file names no subsystems; reactions are grouped by the subsystem or pathway that their identifiers have in BiGG, VMH, KEGG or MetaCyc, so a group may be only a fragment of its pathway.

reaction | equation | compartment | EC | gene rule | PMID
Aspartate kinase | L-Aspartate + ATP <=> 4-Phospho-L-aspartate + ADP | cytosol | 2.7.2.4 | NAL94_RS10615 or WP_017820940.1 or WP_017821324.1 or thrA or WP_017821740.1 | -
Aspartate-semialdehyde dehydrogenase | L-Aspartate 4-semialdehyde + NADP+ + Phosphate <=> 4-Phospho-L-aspartate + H+ + NADPH | cytosol | 1.2.1.11 | NAL94_RS12345 or asd | -
L-allo-threonine dehydrogenase | L-Allo-threonine + NADP+ <=> L-2-Amino-3-oxobutanoate + H+ + NADPH | cytosol | 1.1.1.381 | NAL94_RS07380 or WP_017821144.1 or WP_017821843.1 | -
Homoserine dehydrogenase (NADPH) | L-Homoserine + NADP+ <=> L-Aspartate 4-semialdehyde + H+ + NADPH | cytosol | 1.1.1.3 | thrA or WP_017821740.1 | -
Dihydrodipicolinate synthase | L-Aspartate 4-semialdehyde + Pyruvate => 2,3-Dihydrodipicolinate + H+ + 2 H2O | cytosol | - | WP_005377851.1 or dapA | -
Dihydrodipicolinate reductase (NADPH) | 2,3-Dihydrodipicolinate + H+ + NADPH => NADP+ + 2,3,4,5-Tetrahydrodipicolinate | cytosol | 1.3.1.26 | dapB | -
Tetrahydrodipicolinate succinylase | H2O + Succinyl-CoA + 2,3,4,5-Tetrahydrodipicolinate => CoA + N-Succinyl-2-L-amino-6-oxoheptanedioate | cytosol | 2.3.1.117 | WP_017820786.1 | -
Succinyldiaminopimelate transaminase | 2-Oxoglutarate + N-Succinyl-LL-2,6-diaminoheptanedioate <=> L-Glutamate + N-Succinyl-2-L-amino-6-oxoheptanedioate | cytosol | 2.6.1.17 | NAL94_RS09275 | -
Homoserine kinase | ATP + L-Homoserine => ADP + H+ + O-Phospho-L-homoserine | cytosol | 2.7.1.39 | thrB | -
Threonine synthase | H2O + O-Phospho-L-homoserine => Phosphate + L-Threonine | cytosol | 4.2.3.1 | thrC | -
Succinyl-diaminopimelate desuccinylase | H2O + N-Succinyl-LL-2,6-diaminoheptanedioate => LL-2,6-Diaminoheptanedioate + Succinate | cytosol | 3.5.1.18 | WP_017820131.1 or WP_017820820.1 | -
Diaminopimelate epimerase | LL-2,6-Diaminoheptanedioate <=> Meso-2,6-Diaminoheptanedioate | cytosol | 5.1.1.7 | dapF | -
Diaminopimelate decarboxylase | Meso-2,6-Diaminoheptanedioate + H+ => CO2 + L-Lysine | cytosol | 4.1.1.20 | WP_005378745.1 or WP_017820086.1 | -
Lysine decarboxylase | H+ + L-Lysine => 1,5-Diaminopentane + CO2 | cytosol | 4.1.1.18 | WP_005481757.1 | -